Pathway: Selenocompound metabolism - Borreliella carolinensis
KEGG pathway bcaz00450
Organism: Borreliella carolinensis (Prokaryotes > Bacteria > Spirochaetota > Borreliella)
The steps and any description are KEGG's general ones. This genome's genes are matched to them by orthology.
Class: Metabolism > Metabolism of other amino acids

Reactions
L-Selenomethionine => Selenomethionyl-tRNA(Met). ATP + L-Selenomethionine + tRNA(Met) <=> AMP + Diphosphate + Selenomethionyl-tRNA(Met) (R04773, EC 6.1.1.10). Catalysed by methionyl-tRNA synthetase: metG (QIA18_03225).
Selenite => Hydrogen selenide. Hydrogen selenide + 3 NADP+ + 3 H2O <=> Selenite + 3 NADPH + 5 H+ (R03596, EC 1.8.1.9). Catalysed by thioredoxin reductase (NADPH): trxB (QIA18_02875).
Methylselenic acid => Methaneselenol. 2 NADPH + 2 H+ + Methylselenic acid <=> 2 NADP+ + 2 H2O + Methaneselenol (R09372, EC 1.8.1.9). Catalysed by thioredoxin reductase (NADPH): trxB.
